L-valine biosynthesis in Rhizobium aethiopicum

Class: Amino-acid biosynthesis. Proteins placed by automatic annotation (unreviewed entries).

Sub-pathway: L-valine from pyruvate
Step 1 of 4: acetolactate synthase (EC 2.2.1.6). Genes: GGD53_005732 (A0A7W6VSG0), GGD53_005733 (A0A7W6VSI0)
  2 pyruvate + H(+) = (2S)-2-acetolactate + CO2 [RHEA:25249]
Step 2 of 4: ketol-acid reductoisomerase (NADP(+)) (EC 1.1.1.86); ketol-acid reductoisomerase [NAD(P)(+)] (EC 1.1.1.383). Genes: ilvC (GGD53_005873, A0A7W6QDP9)
  (2R)-2,3-dihydroxy-3-methylbutanoate + NADP(+) = (2S)-2-acetolactate + NADPH + H(+) [RHEA:22068]
  (2R,3R)-2,3-dihydroxy-3-methylpentanoate + NADP(+) = (S)-2-ethyl-2-hydroxy-3-oxobutanoate + NADPH + H(+) [RHEA:13493]
Step 3 of 4: dihydroxy-acid dehydratase (EC 4.2.1.9). Genes: ilvD (GGD53_000224, A0A7W6MDE2)
  (2R,3R)-2,3-dihydroxy-3-methylpentanoate = (S)-3-methyl-2-oxopentanoate + H2O [RHEA:27694]
  (2R)-2,3-dihydroxy-3-methylbutanoate = 3-methyl-2-oxobutanoate + H2O [RHEA:24809]
Step 4 of 4: branched-chain-amino-acid transaminase (EC 2.6.1.42). Genes: GGD53_005858 (A0A7W6QDN9)
  L-leucine + 2-oxoglutarate = 4-methyl-2-oxopentanoate + L-glutamate [RHEA:18321]
  L-isoleucine + 2-oxoglutarate = (S)-3-methyl-2-oxopentanoate + L-glutamate [RHEA:24801]
  L-valine + 2-oxoglutarate = 3-methyl-2-oxobutanoate + L-glutamate [RHEA:24813]
